Organism: Dinoponera quadriceps. Proteins placed by automatic annotation (unreviewed entries).

Member: glycine hydroxymethyltransferase (EC 2.1.2.1). Genes: LOC106743257 (A0A6P3X1Z3)
  (6R)-5,10-methylene-5,6,7,8-tetrahydrofolate + glycine + H2O = (6S)-5,6,7,8-tetrahydrofolate + L-serine [RHEA:15481]
Member: methylenetetrahydrofolate dehydrogenase (NADP(+)) (EC 1.5.1.5); methenyltetrahydrofolate cyclohydrolase (EC 3.5.4.9); formate--tetrahydrofolate ligase (EC 6.3.4.3). Genes: LOC106744693 (A0A6P3X9S1)
  (6R)-5,10-methylene-5,6,7,8-tetrahydrofolate + NADP(+) = (6R)-5,10-methenyltetrahydrofolate + NADPH [RHEA:22812]
  (6R)-5,10-methenyltetrahydrofolate + H2O = (6R)-10-formyltetrahydrofolate + H(+) [RHEA:23700]
  (6S)-5,6,7,8-tetrahydrofolate + formate + ATP = (6R)-10-formyltetrahydrofolate + ADP + phosphate [RHEA:20221]
Other members. Genes: LOC106745791 (A0A6P3XGK9)

Pathway: tetrahydrofolate interconversion (one-carbon metabolism) in Dinoponera quadriceps.
